# Protein biosynthesis > translation initiation > mRNA loading > eIF-iso4F unwinding complex > component eIF-iso4G

Organism: Marchantia polymorpha
Source: MapMan bin assignment (MapMan store resource 538)

Genes assigned to this bin (1):
- mapoly0154s0021

Identifier: 17.3.2.4.2
Parent bin: Protein biosynthesis > translation initiation > mRNA loading > eIF-iso4F unwinding complex
